Protein lipoylation via endogenous pathway in Vreelandella arcis

Class: Protein modification. Proteins placed by automatic annotation (unreviewed entries).

Sub-pathway: protein N(6)-(lipoyl)lysine from octanoyl-[acyl-carrier-protein]
Step 1 of 2: lipoyl(octanoyl) transferase (EC 2.3.1.181). Genes: lipB (SAMN04487951_10952, A0A1H0EYV0)
  octanoyl-[ACP] + L-lysyl-[protein] = N(6)-octanoyl-L-lysyl-[protein] + holo-[ACP] + H(+) [RHEA:17665]
Step 2 of 2: lipoyl synthase (EC 2.8.1.8). Genes: lipA (SAMN04487951_10953, A0A1H0EYV2)
  [[Fe-S] cluster scaffold protein carrying a second [4Fe-4S](2+) cluster] + N(6)-octanoyl-L-lysyl-[protein] + 2 oxidized [2Fe-2S]-[ferredoxin] + 2 S-adenosyl-L-methionine + 4 H(+) = [[Fe-S] cluster scaffold protein] + N(6)-[(R)-dihydrolipoyl]-L-lysyl-[protein] + 4 Fe(3+) + 2 hydrogen sulfide + 2 5'-deoxyadenosine + 2 L-methionine + 2 reduced [2Fe-2S]-[ferredoxin] [RHEA:16585]
